Terpenoid backbone biosynthesis - Scytonema sp. HK-05
KEGG pathway scyt00900
Organism: Scytonema sp. HK-05 (Prokaryotes > Bacteria > Cyanobacteriota > Scytonema)
Derived from the reference map by orthology, which does not show that the pathway is active here.
Class: Metabolism > Metabolism of terpenoids and polyketides

Terpenoids, also known as isoprenoids, are a large class of natural products consisting of isoprene (C5) units. There are two biosynthetic pathways, the mevalonate pathway and the non-mevalonate pathway or the MEP/DOXP pathway, for the terpenoid building blocks: isopentenyl diphosphate (IPP) and dimethylallyl diphosphate (DMAPP). The action of prenyltransferases then generates higher-order building blocks: geranyl diphosphate (GPP), farsenyl diphosphate (FPP), and geranylgeranyl diphosphate (GGPP), which are the precursors of monoterpenoids (C10), sesquiterpenoids (C15), and diterpenoids (C20), respectively. Condensation of these building blocks gives rise to the precursors of sterols (C30) and carotenoids (C40). The MEP/DOXP pathway is absent in higher animals and fungi, but in green plants the MEP/DOXP and mevalonate pathways co-exist in separate cellular compartments. The MEP/DOXP pathway, operating in the plastids, is responsible for the formation of essential oil monoterpenes and linalyl acetate, some sesquiterpenes, diterpenes, and carotenoids and phytol. The mevalonate pathway, operating in the cytosol, gives rise to triterpenes, sterols, and most sesquiterpenes.

C5 isoprenoid biosynthesis, non-mevalonate pathway (module M00096, complete in this genome)
(1) D-Glyceraldehyde 3-phosphate + Pyruvate <=> 1-Deoxy-D-xylulose 5-phosphate. Pyruvate + D-Glyceraldehyde 3-phosphate <=> 1-Deoxy-D-xylulose 5-phosphate + CO2 (R05636, EC 2.2.1.7). Catalysed by 1-deoxy-D-xylulose-5-phosphate synthase: SAMD_16160.
(2) 1-Deoxy-D-xylulose 5-phosphate => 2-C-Methyl-D-erythritol 4-phosphate. 2-C-Methyl-D-erythritol 4-phosphate + NADP+ <=> 1-Deoxy-D-xylulose 5-phosphate + NADPH + H+ (R05688, EC 1.1.1.267). Catalysed by 1-deoxy-D-xylulose-5-phosphate reductoisomerase: SAMD_23980.
(3) 2-C-Methyl-D-erythritol 4-phosphate => 4-(Cytidine 5'-diphospho)-2-C-methyl-D-erythritol. 2-C-Methyl-D-erythritol 4-phosphate + CTP <=> 4-(Cytidine 5'-diphospho)-2-C-methyl-D-erythritol + Diphosphate (R05633, EC 2.7.7.60). Catalysed by 2-C-methyl-D-erythritol 4-phosphate cytidylyltransferase: SAMD_32950.
(4) 4-(Cytidine 5'-diphospho)-2-C-methyl-D-erythritol => 2-Phospho-4-(cytidine 5'-diphospho)-2-C-methyl-D-erythritol. 4-(Cytidine 5'-diphospho)-2-C-methyl-D-erythritol + ATP <=> 2-Phospho-4-(cytidine 5'-diphospho)-2-C-methyl-D-erythritol + ADP (R05634, EC 2.7.1.148). Catalysed by 4-diphosphocytidyl-2-C-methyl-D-erythritol kinase: SAMD_64050.
(5) 2-Phospho-4-(cytidine 5'-diphospho)-2-C-methyl-D-erythritol => 2-C-Methyl-D-erythritol 2,4-cyclodiphosphate. 2-Phospho-4-(cytidine 5'-diphospho)-2-C-methyl-D-erythritol <=> 2-C-Methyl-D-erythritol 2,4-cyclodiphosphate + CMP (R05637, EC 4.6.1.12). Catalysed by 2-C-methyl-D-erythritol 2,4-cyclodiphosphate synthase: SAMD_22930.
(6) 2-C-Methyl-D-erythritol 2,4-cyclodiphosphate => 1-Hydroxy-2-methyl-2-butenyl 4-diphosphate. 2-C-Methyl-D-erythritol 2,4-cyclodiphosphate + 2 Reduced ferredoxin <=> 1-Hydroxy-2-methyl-2-butenyl 4-diphosphate + H2O + 2 Oxidized ferredoxin (R08689, EC 1.17.7.1). Catalysed by (E)-4-hydroxy-3-methylbut-2-enyl-diphosphate synthase: SAMD_33110. Alternatively: 1-Hydroxy-2-methyl-2-butenyl 4-diphosphate + H2O + Oxidized flavodoxin <=> 2-C-Methyl-D-erythritol 2,4-cyclodiphosphate + Reduced flavodoxin (R10859, EC 1.17.7.3). Catalysed by (E)-4-hydroxy-3-methylbut-2-enyl-diphosphate synthase: SAMD_33110.
(7) 1-Hydroxy-2-methyl-2-butenyl 4-diphosphate => Isopentenyl diphosphate. 1-Hydroxy-2-methyl-2-butenyl 4-diphosphate + 2 Reduced ferredoxin + 2 H+ <=> Isopentenyl diphosphate + 2 Oxidized ferredoxin + H2O (R05884, EC 1.17.7.4). Catalysed by 4-hydroxy-3-methylbut-2-en-1-yl diphosphate reductase: SAMD_13620.
(8) Isopentenyl diphosphate <=> Dimethylallyl diphosphate (R01123, EC 5.3.3.2). Catalysed by isopentenyl-diphosphate Delta-isomerase: SAMD_58660.

C10-C20 isoprenoid biosynthesis, bacteria (module M00364, complete in this genome)
(1) Dimethylallyl diphosphate + Isopentenyl diphosphate => Geranyl diphosphate. Dimethylallyl diphosphate + Isopentenyl diphosphate <=> Diphosphate + Geranyl diphosphate (R01658, EC 2.5.1.1). Catalysed by geranylgeranyl diphosphate synthase, type I: ispA (SAMD_06100); geranylgeranyl diphosphate synthase, type II: SAMD_14680.
(2) Geranyl diphosphate + Isopentenyl diphosphate => trans,trans-Farnesyl diphosphate. Geranyl diphosphate + Isopentenyl diphosphate <=> Diphosphate + trans,trans-Farnesyl diphosphate (R02003, EC 2.5.1.10). Catalysed by geranylgeranyl diphosphate synthase, type I: ispA; geranylgeranyl diphosphate synthase, type II: SAMD_14680.
(3) trans,trans-Farnesyl diphosphate + Isopentenyl diphosphate => Geranylgeranyl diphosphate. trans,trans-Farnesyl diphosphate + Isopentenyl diphosphate <=> Diphosphate + Geranylgeranyl diphosphate (R02061, EC 2.5.1.29). Catalysed by geranylgeranyl diphosphate synthase, type I: ispA; geranylgeranyl diphosphate synthase, type II: SAMD_14680.

Further reactions
- trans-Anhydromevalonate 5-phosphate => Isopentenyl phosphate. trans-Anhydromevalonate 5-phosphate <=> Isopentenyl phosphate + CO2 (R12895, EC 4.1.1.126). Catalysed by flavin prenyltransferase: SAMD_30600.
- 1-Hydroxy-2-methyl-2-butenyl 4-diphosphate => Dimethylallyl diphosphate. Dimethylallyl diphosphate + 2 Oxidized ferredoxin + H2O <=> 1-Hydroxy-2-methyl-2-butenyl 4-diphosphate + 2 Reduced ferredoxin + 2 H+ (R08210, EC 1.17.7.4). Catalysed by 4-hydroxy-3-methylbut-2-en-1-yl diphosphate reductase: SAMD_13620.
- Geranyl diphosphate => all-trans-Nonaprenyl diphosphate. Geranyl diphosphate + 7 Isopentenyl diphosphate <=> all-trans-Nonaprenyl diphosphate + 7 Diphosphate (R09250, EC 2.5.1.84). Catalysed by all-trans-nonaprenyl-diphosphate synthase: SAMD_31640.
- trans,trans-Farnesyl diphosphate => di-trans,poly-cis-Undecaprenyl diphosphate. trans,trans-Farnesyl diphosphate + 8 Isopentenyl diphosphate <=> di-trans,poly-cis-Undecaprenyl diphosphate + 8 Diphosphate (R06447, EC 2.5.1.31). Catalysed by undecaprenyl diphosphate synthase: SAMD_08170.
- Geranylgeranyl diphosphate => Phytyl diphosphate. Geranylgeranyl diphosphate + 3 H+ + 3 NADPH <=> Phytyl diphosphate + 3 NADP+ (R02063, EC 1.3.1.83). Catalysed by geranylgeranyl diphosphate/geranylgeranyl-bacteriochlorophyllide a reductase: SAMD_68550.
- Geranylgeranyl diphosphate => all-trans-Nonaprenyl diphosphate. Geranylgeranyl diphosphate + 5 Isopentenyl diphosphate <=> all-trans-Nonaprenyl diphosphate + 5 Diphosphate (R09251, EC 2.5.1.85). Catalysed by all-trans-nonaprenyl-diphosphate synthase: SAMD_31640.

Modules complete in this genome
- C10-C20 isoprenoid biosynthesis, bacteria (M00364)
- C10-C20 isoprenoid biosynthesis, archaea (M00365)
- C5 isoprenoid biosynthesis, non-mevalonate pathway (M00096)
